# Mismatch repair - Neoundibacterium parvum
KEGG pathway upv03430
Organism: Neoundibacterium parvum (Prokaryotes > Bacteria > Betaproteobacteria > Neoundibacterium)
Projected from a reference pathway through KEGG orthologs, so not all of it need apply to this organism.
Class: Genetic Information Processing > Replication and repair

DNA mismatch repair (MMR) is a highly conserved biological pathway that plays a key role in maintaining genomic stability. MMR corrects DNA mismatches generated during DNA replication, thereby preventing mutations from becoming permanent in dividing cells. MMR also suppresses homologous recombination and was recently shown to play a role in DNA damage signaling. Defects in MMR are associated with genome-wide instability, predisposition to certain types of cancer including HNPCC, resistance to certain chemotherapeutic agents, and abnormalities in meiosis and sterility in mammalian systems. The Escherichia coli MMR pathway has been extensively studied and is well characterized. In E. coli, the mismatch-activated MutS-MutL-ATP complex licenses MutH to incise the nearest unmethylated GATC sequence. UvrD and an exonuclease generate a gap. This gap is filled by pol III and DNA ligase. The GATC sites are then methylated by Dam. Several human MMR proteins have been identified based on their homology to E. coli MMR proteins. These include human homologs of MutS and MutL. Although E. coli MutS and MutL proteins are homodimers, human MutS and MutL homologs are heterodimers. The role of hemimethylated dGATC sites as a signal for strand discrimination is not conserved from E. coli to human. Human MMR is presumed to be nick-directed in vivo, and is thought to discriminate daughter and template strands using a strand-specific nick.

## Genes
  mutS (EJN92_00355): DNA mismatch repair protein MutS [K03555]
  mutL (EJN92_03500): DNA mismatch repair endonuclease MutL [K03572]
  EJN92_04730: DNA helicase II [K03657; EC 5.6.2.4]
  EJN92_12585: ATP-dependent helicase [K03657; EC 5.6.2.4]
  EJN92_05820: exodeoxyribonuclease I [K01141; EC 3.1.11.1]
  EJN92_16475: exodeoxyribonuclease VII large subunit [K03601; EC 3.1.11.6]
  EJN92_13315: exodeoxyribonuclease VII small subunit [K03602; EC 3.1.11.6]
  recJ (EJN92_21270): single-stranded-DNA-specific exonuclease RecJ [K07462; EC 3.1.-.-]
  ssb (EJN92_12080): single-stranded DNA-binding protein [K03111]
  EJN92_03965: DNA polymerase III subunit alpha [K02337; EC 2.7.7.7]
  EJN92_10395: DNA polymerase III subunit beta [K02338; EC 2.7.7.7]
  EJN92_01435: DNA polymerase III subunit gamma/tau [K02343; EC 2.7.7.7]
  EJN92_14795: DNA polymerase III subunit delta [K02340; EC 2.7.7.7]
  EJN92_17420: DNA polymerase III subunit delta' [K02341; EC 2.7.7.7]
  EJN92_00450: DNA polymerase III subunit epsilon [K02342; EC 2.7.7.7]
  EJN92_01065: DNA polymerase III subunit chi [K02339; EC 2.7.7.7]
  ligA (EJN92_19555): NAD-dependent DNA ligase LigA [K01972; EC 6.5.1.2]
